Sulfur metabolism - Allobaculum mucilyticum
KEGG pathway amuo00920
Organism: Allobaculum mucilyticum (Prokaryotes > Bacteria > other Bacillota > Allobaculum)
Genes are placed on KEGG's reference pathway by orthology. The organism may not use every step.
Class: Metabolism > Energy metabolism

Cysteine biosynthesis, serine => cysteine (module M00021, complete in this genome):
1) L-Serine => O-Acetyl-L-serine. L-Serine + Acetyl-CoA <=> O-Acetyl-L-serine + CoA (R00586, EC 2.3.1.30). Catalysed by serine O-acetyltransferase: KWG62_04805, KWG62_12985.
2) O-Acetyl-L-serine + Hydrogen sulfide => L-Cysteine. O-Acetyl-L-serine + Hydrogen sulfide <=> L-Cysteine + Acetate (R00897, EC 2.5.1.47). Catalysed by cysteine synthase: cysK (KWG62_09825), cysK (KWG62_12270).

Further reactions:
  3'-Phosphoadenylyl sulfate => Adenylyl sulfate. 3'-Phosphoadenylyl sulfate + H2O <=> Adenylyl sulfate + Orthophosphate (R00508, EC 3.1.3.7). Catalysed by bifunctional oligoribonuclease and PAP phosphatase NrnA: KWG62_10725.
  L-Homoserine => O-Succinyl-L-homoserine. Succinyl-CoA + L-Homoserine <=> CoA + O-Succinyl-L-homoserine (R01777, EC 2.3.1.46). Catalysed by homoserine O-succinyltransferase/O-acetyltransferase: metA (KWG62_03405).

Other genes on the map:
  KWG62_08030: ATP-binding cassette domain-containing protein [K15555; EC 7.6.2.14]

Modules complete in this genome:
  Cysteine biosynthesis, serine => cysteine (M00021)
